AGORA2 Bacteroides sp D2: Peptide metabolism
Organism: Bacteroides sp D2
18 reactions and 5 genes.

- L-alanyl-L-aspartate + H2O ⇌ L-alanine + L-aspartate in the cytosol. Hydrolysis of L-alanyl-L-aspartate (EC 3.4.11.23), encoded by 556259.3.peg.1480 or 556259.3.peg.3270 or 556259.3.peg.4394 or 556259.3.peg.4871 or 556259.3.peg.5165. MetaNetX MNXR63966.
- L-alanyl-L-glutamine + H2O ⇌ L-alanine + L-glutamine in the cytosol. Hydrolysis of L-alanyl-L-glutamine (EC 3.4.11.23), encoded by 556259.3.peg.1480 or 556259.3.peg.3270 or 556259.3.peg.4394 or 556259.3.peg.4871 or 556259.3.peg.5165. MetaNetX MNXR63967.
- L-alanyl-L-glutamate + H2O ⇌ L-alanine + L-glutamate in the cytosol. Hydrolysis of L-alanyl-L-glutamate (EC 3.4.11.23), encoded by 556259.3.peg.1480 or 556259.3.peg.3270 or 556259.3.peg.4394 or 556259.3.peg.4871 or 556259.3.peg.5165. MetaNetX MNXR46338.
- L-alanylglycine + H2O ⇌ L-alanine + Glycine in the cytosol. Hydrolysis of L-alanylglycine (EC 3.4.11.23), encoded by 556259.3.peg.1480 or 556259.3.peg.3270 or 556259.3.peg.4394 or 556259.3.peg.4871 or 556259.3.peg.5165. MetaNetX MNXR63968.
- L-alanyl-L-histidine + H2O ⇌ L-alanine + L-histidine in the cytosol. Hydrolysis of L-alanyl-L-histidine (EC 3.4.11.23), encoded by 556259.3.peg.1480 or 556259.3.peg.3270 or 556259.3.peg.4394 or 556259.3.peg.4871 or 556259.3.peg.5165. MetaNetX MNXR63969.
- L-alanyl-L-leucine + H2O ⇌ L-alanine + L-leucine in the cytosol. Hydrolysis of L-alanyl-L-leucine (EC 3.4.11.23), encoded by 556259.3.peg.1480 or 556259.3.peg.3270 or 556259.3.peg.4394 or 556259.3.peg.4871 or 556259.3.peg.5165. MetaNetX MNXR14387.
- L-alanyl-L-threonine + H2O ⇌ L-alanine + L-threonine in the cytosol. Hydrolysis of L-alanyl-L-threonine (EC 3.4.11.23), encoded by 556259.3.peg.1480 or 556259.3.peg.3270 or 556259.3.peg.4394 or 556259.3.peg.4871 or 556259.3.peg.5165. MetaNetX MNXR80879.
- H2O + L-methionyl-L-alanine ⇌ L-alanine + L-methionine in the cytosol. Hydrolysis of L-methionyl-L-alanine (EC 3.4.11.23), encoded by 556259.3.peg.1480 or 556259.3.peg.3270 or 556259.3.peg.4394 or 556259.3.peg.4871 or 556259.3.peg.5165. MetaNetX MNXR80876.
- Glycyl-L-methionine + H2O ⇌ Glycine + L-methionine in the cytosol. Hydrolysis of Glycyl-L-methionine (EC 3.4.11.23), encoded by 556259.3.peg.1480 or 556259.3.peg.3270 or 556259.3.peg.4394 or 556259.3.peg.4871 or 556259.3.peg.5165. MetaNetX MNXR63965.
- Glycyl-L-asparagine + H2O ⇌ L-asparagine + Glycine in the cytosol. Hydrolysis of Glycyl-L-asparagine (EC 3.4.11.23), encoded by 556259.3.peg.1480 or 556259.3.peg.3270 or 556259.3.peg.4394 or 556259.3.peg.4871 or 556259.3.peg.5165. MetaNetX MNXR63971.
- Glycyl-L-aspartate + H2O ⇌ L-aspartate + Glycine in the cytosol. Hydrolysis of Glycyl-L-aspartate (EC 3.4.11.23), encoded by 556259.3.peg.1480 or 556259.3.peg.3270 or 556259.3.peg.4394 or 556259.3.peg.4871 or 556259.3.peg.5165. MetaNetX MNXR63975.
- Glycyl-L-glutamine + H2O ⇌ L-glutamine + Glycine in the cytosol. Hydrolysis of Glycyl-L-glutamine (EC 3.4.11.23), encoded by 556259.3.peg.1480 or 556259.3.peg.3270 or 556259.3.peg.4394 or 556259.3.peg.4871 or 556259.3.peg.5165. MetaNetX MNXR63972.
- Glycyl-L-glutamate + H2O ⇌ L-glutamate + Glycine in the cytosol. Hydrolysis of Glycyl-L-glutamate (EC 3.4.11.23), encoded by 556259.3.peg.1480 or 556259.3.peg.3270 or 556259.3.peg.4394 or 556259.3.peg.4871 or 556259.3.peg.5165. MetaNetX MNXR63973.
- Glycylleucine + H2O ⇌ Glycine + L-leucine in the cytosol. Hydrolysis of Glycylleucine (EC 3.4.11.2), encoded by 556259.3.peg.1480 or 556259.3.peg.3270 or 556259.3.peg.4394 or 556259.3.peg.4871 or 556259.3.peg.5165. MetaNetX MNXR100349.
- Glycylphenylalanine + H2O ⇌ Glycine + L-phenylalanine in the cytosol. Hydrolysis of Glycylphenylalanine (EC 3.4.11.2), encoded by 556259.3.peg.1480 or 556259.3.peg.3270 or 556259.3.peg.4394 or 556259.3.peg.4871 or 556259.3.peg.5165. MetaNetX MNXR100357.
- Glycylproline + H2O ⇌ Glycine + L-proline in the cytosol. Hydrolysis of Prolylglycine (EC 3.4.13.18), encoded by 556259.3.peg.1480 or 556259.3.peg.3270 or 556259.3.peg.4394 or 556259.3.peg.4871 or 556259.3.peg.5165. MetaNetX MNXR100360.
- Glycyl-L-tyrosine + H2O ⇌ Glycine + L-tyrosine in the cytosol. Hydrolysis of Glycyl-L-tyrosine (EC 3.4.11.23), encoded by 556259.3.peg.1480 or 556259.3.peg.3270 or 556259.3.peg.4394 or 556259.3.peg.4871 or 556259.3.peg.5165. MetaNetX MNXR29607.
- Gly-Cys + H2O → L-cysteine + Glycine in the cytosol. Gly-Cys aminopeptidase, encoded by 556259.3.peg.1480 or 556259.3.peg.3270 or 556259.3.peg.4394 or 556259.3.peg.4871 or 556259.3.peg.5165. MetaNetX MNXR29604.

Genes: 556259.3.peg.1480, 556259.3.peg.3270, 556259.3.peg.4394, 556259.3.peg.4871, 556259.3.peg.5165